IMP biosynthesis via salvage pathway in Aspergillus alliaceus

Class: Purine metabolism. Proteins placed by automatic annotation (unreviewed entries).

Other members. Genes: AMD1 (ETB97_001458, A0A8H6E6P6)
